A KEGG organism pathway
Organism: Raja brachyura (blonde ray)
Projected from a reference pathway through KEGG orthologs, so not all of it need apply to this organism.
Only part of this genome's gene assignments is listed here.

## Reactions
Glucosylceramide => Lactosylceramide. Glucosylceramide + UDP-alpha-D-galactose <=> Lactosylceramide + UDP (R03354, EC 2.4.1.274). Catalysed by beta-1,4-galactosyltransferase 6: b4galt6 (145366352); beta-1,4-galactosyltransferase 5: LOC145378415 (145378415).
Dihydroceramide => Sphinganine. Dihydroceramide + H2O <=> Fatty acid + Sphinganine (R06518, EC 3.5.1.23). Catalysed by dihydroceramidase: acer3 (145368230).
Sphinganine 1-phosphate => Sphinganine. Sphinganine 1-phosphate + H2O <=> Sphinganine + Orthophosphate (R06520, EC 3.1.3.4). Catalysed by phospholipid phosphatase: plpp3 (145371563).
Ceramide 1-phosphate => N-Acylsphingosine. Ceramide 1-phosphate + H2O <=> N-Acylsphingosine + Orthophosphate (R06522, EC 3.1.3.4). Catalysed by phospholipid phosphatase: plpp3.
N-Acylsphingosine => Ceramide phosphoethanolamine. Phosphatidylethanolamine + N-Acylsphingosine <=> Ceramide phosphoethanolamine + 1,2-Diacyl-sn-glycerol (R13541, EC 2.7.8.48). Catalysed by ceramide phosphoethanolamine synthase / phosphatidylethanolamine phospholipase C: samd8b (145384643).
Galactosylceramide => Sulfatide. 3'-Phosphoadenylyl sulfate + Galactosylceramide <=> Adenosine 3',5'-bisphosphate + Sulfatide (R04017, EC 2.8.2.11). Catalysed by galactosylceramide sulfotransferase: LOC145387070 (145387070).
Digalactosylceramide => Digalactosylceramide sulfate. 3'-Phosphoadenylyl sulfate + Digalactosylceramide <=> Adenosine 3',5'-bisphosphate + Digalactosylceramide sulfate (R05105, EC 2.8.2.11). Catalysed by galactosylceramide sulfotransferase: LOC145387070.
Lactosylceramide => Lactosylceramide sulfate. 3'-Phosphoadenylyl sulfate + Lactosylceramide <=> Adenosine 3',5'-bisphosphate + Lactosylceramide sulfate (R12960, EC 2.8.2.11). Catalysed by galactosylceramide sulfotransferase: LOC145387070.
Sphingosine 1-phosphate => Sphingosine. Sphingosine 1-phosphate + H2O <=> Sphingosine + Orthophosphate (R06521, EC 3.1.3.4). Catalysed by phospholipid phosphatase: plpp3.

Name of this pathway: Sphingolipid metabolism - Raja brachyura (blonde ray)
KEGG pathway rbra00600
Class: Metabolism > Lipid metabolism

## Modules complete in this genome
Lactosylceramide biosynthesis (M00066)
